A KEGG organism pathway
Organism: Microbacterium paludicola (Prokaryotes > Bacteria > Actinomycetota > Microbacterium)
Projected from a reference pathway through KEGG orthologs, so not all of it need apply to this organism.

[Reactions]
1,3,4,6-Tetrachloro-1,4-cyclohexadiene => 2,4,5-Trichloro-2,5-cyclohexadiene-1-ol. 1,3,4,6-Tetrachloro-1,4-cyclohexadiene + H2O <=> 2,4,5-Trichloro-2,5-cyclohexadiene-1-ol + Hydrochloric acid (R05369, EC 3.8.1.5). Catalysed by haloalkane dehalogenase: BO218_04690.
2,4,5-Trichloro-2,5-cyclohexadiene-1-ol => 2,5-Dichloro-2,5-cyclohexadiene-1,4-diol. 2,4,5-Trichloro-2,5-cyclohexadiene-1-ol + H2O <=> 2,5-Dichloro-2,5-cyclohexadiene-1,4-diol + Hydrochloric acid (R05370, EC 3.8.1.5). Catalysed by haloalkane dehalogenase: BO218_04690.
4-Chlorocatechol => 5-Chloro-2-hydroxymuconic semialdehyde. 4-Chlorocatechol + Oxygen <=> 5-Chloro-2-hydroxymuconic semialdehyde (R05406, EC 1.13.11.2). Catalysed by catechol 2,3-dioxygenase: BO218_10035.
beta-1,2,3,4,5,6-Hexachlorocyclohexane => beta-2,3,4,5,6-Pentachlorocyclohexanol. beta-1,2,3,4,5,6-Hexachlorocyclohexane + H2O <=> beta-2,3,4,5,6-Pentachlorocyclohexanol + Hydrochloric acid (R07669, EC 3.8.1.5). Catalysed by haloalkane dehalogenase: BO218_04690.
beta-2,3,4,5,6-Pentachlorocyclohexanol => beta-2,3,5,6-Tetrachloro-1,4-cyclohexanediol. beta-2,3,4,5,6-Pentachlorocyclohexanol + H2O <=> beta-2,3,5,6-Tetrachloro-1,4-cyclohexanediol + Hydrochloric acid (R07670, EC 3.8.1.5). Catalysed by haloalkane dehalogenase: BO218_04690.

The pathway described above: Chlorocyclohexane and chlorobenzene degradation - Microbacterium paludicola
KEGG pathway mpal00361
Class: Metabolism > Xenobiotics biodegradation and metabolism
